Organism: Vreelandella arcis. Proteins placed by automatic annotation (unreviewed entries).

Other members. Genes: lspA (SAMN04487951_11848, A0A1H0I5A7)

Pathway: lipoprotein biosynthesis (signal peptide cleavage) (protein modification) in Vreelandella arcis.
